Fatty acid beta-oxidation in Actinomadura logoneensis

Class: Lipid metabolism. Proteins placed by automatic annotation (unreviewed entries).

Member: 3-hydroxyacyl-CoA dehydrogenase (EC 1.1.1.35). Genes: DZF91_34860 (A0A372JCE9)
  a (3S)-3-hydroxyacyl-CoA + NAD(+) = a 3-oxoacyl-CoA + NADH + H(+) [RHEA:22432]
